Organism: Homo sapiens

Components:
TIMP3 (Metalloproteinase inhibitor 3, UniProt P35625)
CHSY3 (Chondroitin sulfate synthase 3, UniProt Q70JA7)
CHSY1 (Chondroitin sulfate synthase 1, UniProt Q86X52)
CHPF2 (Chondroitin polymerizing factor 2, non-catalytic subunit, UniProt Q9P2E5)

hu.MAP: huMAP3_09688.1
Evidence: machine learning method evidence used in automatic assertion (ECO:0008004)

Complex: Predicted complex CHPF2-CHSY1-CHSY3-TIMP3
Complex Portal accession: CPX-11369